AALP_AA6G104600 targets
Arabis alpina, PlantRegMap

Method: promoter motif matches that lie in conserved elements or pass the FunTFBS conservation filter

Targets with a functional binding site (FunTFBS) (39):
AALP_AA1G003000 AALP_AA1G013700 AALP_AA1G200000 AALP_AA1G262900 AALP_AA2G013100 AALP_AA2G095500 AALP_AA2G178800 AALP_AA3G003700 AALP_AA3G080700 AALP_AA3G092100 AALP_AA3G102800 AALP_AA3G176600 AALP_AA3G273800 AALP_AA3G299200 AALP_AA3G322900 AALP_AA3G339100 AALP_AA4G004800 AALP_AA4G013900 AALP_AA4G086100 AALP_AA5G021700 AALP_AA5G039500 AALP_AA5G121800 AALP_AA5G136900 AALP_AA5G149200 AALP_AA5G256400
AALP_AA6G017700 AALP_AA6G032000 AALP_AA6G052500 AALP_AA6G338400 AALP_AA7G016700 AALP_AA7G054700 AALP_AA7G069500 AALP_AA7G171400 AALP_AA8G112600 AALP_AA8G141200 AALP_AA8G237500 AALP_AA8G313000 AALP_AA8G425400 AALP_AA8G446200

Targets with a motif in a conserved element (125):
AALP_AA1G025000, AALP_AA1G088500, AALP_AA1G089600, AALP_AA1G097100, AALP_AA1G097200, AALP_AA1G115400, AALP_AA1G116800, AALP_AA1G205800, AALP_AA1G214000, AALP_AA1G214900, AALP_AA1G215800, AALP_AA1G266100, AALP_AA1G277200, AALP_AA1G289800, AALP_AA1G298800, AALP_AA1G310200, AALP_AA1G333100, AALP_AA2G026100, AALP_AA2G046300, AALP_AA2G069400, AALP_AA2G109700, AALP_AA2G131800, AALP_AA2G155200, AALP_AA2G168800, AALP_AA2G197300,
AALP_AA2G229300, AALP_AA2G262300, AALP_AA3G023700, AALP_AA3G029500, AALP_AA3G037600, AALP_AA3G039700, AALP_AA3G062800, AALP_AA3G097000, AALP_AA3G116500, AALP_AA3G133800, AALP_AA3G141900, AALP_AA3G171800, AALP_AA3G171900, AALP_AA3G190800, AALP_AA3G194600, AALP_AA3G205400, AALP_AA3G238700, AALP_AA3G241700, AALP_AA3G318100, AALP_AA3G321600, AALP_AA4G001500, AALP_AA4G038300, AALP_AA4G045700, AALP_AA4G069200, AALP_AA4G111800,
AALP_AA4G127900, AALP_AA4G198300, AALP_AA4G210100, AALP_AA4G218200, AALP_AA4G222700, AALP_AA4G223600, AALP_AA4G228400, AALP_AA4G248000, AALP_AA4G256600, AALP_AA4G270200, AALP_AA4G271000, AALP_AA5G007800, AALP_AA5G107900, AALP_AA5G109500, AALP_AA5G151800, AALP_AA5G209100, AALP_AA5G215600, AALP_AA5G215700, AALP_AA5G223300, AALP_AA5G278400, AALP_AA6G019900, AALP_AA6G038200, AALP_AA6G043700, AALP_AA6G061100, AALP_AA6G061300,
AALP_AA6G077800, AALP_AA6G108400, AALP_AA6G147000, AALP_AA6G149000, AALP_AA6G248600, AALP_AA6G251300, AALP_AA6G269300, AALP_AA6G292500, AALP_AA6G324100, AALP_AA7G015400, AALP_AA7G024800, AALP_AA7G037100, AALP_AA7G058700, AALP_AA7G076000, AALP_AA7G165600, AALP_AA7G184900, AALP_AA7G215000, AALP_AA7G242800, AALP_AA7G252600, AALP_AA7G268100, AALP_AA7G276500, AALP_AA8G065000, AALP_AA8G086800, AALP_AA8G094500, AALP_AA8G101400,
AALP_AA8G101900, AALP_AA8G102000, AALP_AA8G131200, AALP_AA8G141400, AALP_AA8G143400, AALP_AA8G164300, AALP_AA8G202800, AALP_AA8G202900, AALP_AA8G216700, AALP_AA8G325700, AALP_AA8G331700, AALP_AA8G344700, AALP_AA8G373100, AALP_AA8G373200, AALP_AA8G399700, AALP_AA8G404000, AALP_AA8G421500, AALP_AA8G421800, AALP_AA8G466100, AALP_AA8G471400, AALP_AA8G485800, AALP_AAs39140U000400, AALP_AAs39140U000500, AALP_AAs42893U000600, AALP_AAs45999U001600
